Chromatin organisation > chromatin structure > DNA bridging
Ceratophyllum demersum, MapMan bin assignment (PLAZA 5.0)

Identifier: 12.1.2
Parent bin: Chromatin organisation > chromatin structure
Child terms with annotated genes: Chromatin organisation > chromatin structure > DNA bridging > linker histone (H1) (5)

Chromatin organisation > chromatin structure > DNA bridging > linker histone (H1) (5):
- CDE03G0285
- CDE06G0431
- CDE06G1540
- CDE06G2369
- CDE07G1752
